# Vesicle trafficking > post-Golgi trafficking > vesicle tethering > HOPS/CORVET tethering complexes > component VPS18

Organism: Eucalyptus grandis
Source: MapMan bin assignment (PLAZA 5.0)

Genes assigned to this bin (1):
- LOC104424848 (vacuolar sorting protein 18)

Identifier: 22.3.4.9.3
Parent bin: Vesicle trafficking > post-Golgi trafficking > vesicle tethering > HOPS/CORVET tethering complexes
